Path2Models BMID000000141114: Porphyrin and chlorophyll metabolism
Organism: Cyanothece sp. (strain PCC 7424)
71 reactions and 98 genes.
The model assigns no subsystems; reactions are grouped by the KEGG pathway of their KEGG reaction, so a group may be only a fragment of its pathway. Arrows are two-way because the pipeline did not curate directions.

1. Bilirubin:NAD+ oxidoreductase, EC 1.3.1.24
   H(+) + NADH(2-) + biliverdin(2-) ⇌ bilirubin(2-) + NAD(+)  (intracellular)
   Genes: PCC7424_1770

2. Bilirubin:NADP+ oxidoreductase, EC 1.3.1.24
   H(+) + biliverdin(2-) + NADPH ⇌ NADP(+) + bilirubin(2-)  (intracellular)
   Genes: PCC7424_1770

3. magnesium-protoporphyrin-IX 13-monomethyl ester,NADPH:oxygen oxidoreductase (hydroxylating), EC 1.14.13.81
   2 H2O + NADP(+) + divinyl protochlorophyllide a ⇌ H(+) + dioxygen + NADPH + 131-oxo-magnesium-protoporphyrin IX 13-monomethyl ester  (intracellular)
   Genes: PCC7424_2605 or PCC7424_3134 or MetaCyc_GJP7_2638_MONOMER or MetaCyc_GJP7_3173_MONOMER

4. magnesium-protoporphyrin-IX 13-monomethyl ester,NADPH:oxygen oxidoreductase (hydroxylating), EC 1.14.13.81
   2 H2O + NADP(+) + 131-oxo-magnesium-protoporphyrin IX 13-monomethyl ester ⇌ H(+) + dioxygen + NADPH + 131-hydroxy-magnesium-protoporphyrin IX 13-monomethyl ester  (intracellular)
   Genes: PCC7424_2605 or PCC7424_3134 or MetaCyc_GJP7_2638_MONOMER or MetaCyc_GJP7_3173_MONOMER

5. magnesium-protoporphyrin-IX 13-monomethyl ester,NADPH:oxygen oxidoreductase (hydroxylating), EC 1.14.13.81
   H2O + NADP(+) + 131-hydroxy-magnesium-protoporphyrin IX 13-monomethyl ester ⇌ H(+) + dioxygen + NADPH + magnesium-protoporphyrin IX 13-monomethyl ester  (intracellular)
   Genes: PCC7424_2605 or PCC7424_3134 or MetaCyc_GJP7_2638_MONOMER or MetaCyc_GJP7_3173_MONOMER

6. S-adenosyl-L-methionine:magnesium-protoporphyrin-IX O-methyltransferase, EC 2.1.1.11
   S-adenosyl-L-homocysteine + magnesium-protoporphyrin IX 13-monomethyl ester ⇌ S-adenosyl-L-methionine + Mg-protoporphyrin  (intracellular)
   Genes: PCC7424_0965 or MetaCyc_GJP7_972_MONOMER

7. coproporphyrinogen-III:S-adenosyl-L-methionine oxidoreductase(decarboxylating), EC 1.3.99.22
   2 CO(2) + 2 5'-deoxyadenosine + protoporphyrinogen(2-) + 2 L-methionine zwitterion ⇌ 2 S-adenosyl-L-methionine + coproporphyrinogen III(4-)  (intracellular)
   Genes: PCC7424_2603 or PCC7424_4462 or PCC7424_3053 or MetaCyc_GJP7_2636_MONOMER or MetaCyc_GJP7_4512_MONOMER

8. S-adenosyl-L-methionine:uroporphyrin-III C-methyltransferase, EC 2.1.1.107
   H(+) + 2 S-adenosyl-L-homocysteine + dihydrosirohydrochlorin ⇌ 2 S-adenosyl-L-methionine + uroporphyrinogen III(8-)  (intracellular)
   Genes: PCC7424_1682 or PCC7424_2558 or PCC7424_3111

9. S-adenosyl-L-methionine:cobalt-factor-II C20-methyltransferase, EC 2.1.1.151
   H(+) + S-adenosyl-L-homocysteine + cobalt-factor III ⇌ S-adenosyl-L-methionine + cobalt-sirohydrochlorin  (intracellular)
   Genes: PCC7424_4665

10. R05809, EC 2.1.1.131
   S-adenosyl-L-homocysteine + cobalt-precorrin 4 ⇌ S-adenosyl-L-methionine + cobalt-precorrin 3  (intracellular)
   Genes: PCC7424_0379

11. cobalt-precorrin-4 methyltransferase, EC 2.1.1.133
   H(+) + S-adenosyl-L-homocysteine + cobalt-precorrin 5 ⇌ S-adenosyl-L-methionine + cobalt-precorrin 4  (intracellular)
   Genes: PCC7424_4344

12. S-adenosyl-L-methionine:precorrin-7 C15-methyltransferase (C-12-decarboxylating), EC 2.1.1.196
   H(+) + S-adenosyl-L-homocysteine + cobalt-precorrin-8X ⇌ S-adenosyl-L-methionine + cobalt-precorrin-7  (intracellular)
   Genes: PCC7424_3428

13. S-adenosyl-L-methionine:precorrin-4 C20-methyltransferase, EC 2.1.1.130
   H(+) + precorrin-3A(7-) + S-adenosyl-L-homocysteine ⇌ S-adenosyl-L-methionine + dihydrosirohydrochlorin  (intracellular)
   Genes: PCC7424_4665

14. S-adenosyl-L-methionine:precorrin-3B C17-methyltransferase, EC 2.1.1.131
   2 H(+) + precorrin-4(8-) + S-adenosyl-L-homocysteine ⇌ precorrin-3B(7-) + S-adenosyl-L-methionine  (intracellular)
   Genes: PCC7424_0379

15. S-adenosyl-L-methionine:precorrin-4 C11 methyltransferase, EC 2.1.1.133
   H(+) + precorrin-5(8-) + S-adenosyl-L-homocysteine ⇌ precorrin-4(8-) + S-adenosyl-L-methionine  (intracellular)
   Genes: PCC7424_4344 or MetaCyc_GJP7_4394_MONOMER

16. S-Adenosyl-L-methionine:1-precorrin-6Y C5,15-methyltransferase (C-12-decarboxylating), EC 2.1.1.132
   2 H(+) + CO(2) + precorrin-8X(7-) + 2 S-adenosyl-L-homocysteine ⇌ 2 S-adenosyl-L-methionine + precorrin-6B  (intracellular)
   Genes: PCC7424_5061 or MetaCyc_GJP7_5117_MONOMER

17. S-adenosyl-L-methionine:cobalt-precorrin-5B (C1)-methyltransferase, EC 2.1.1.195
   2 H(+) + S-adenosyl-L-homocysteine + cobalt-precorrin-6A ⇌ S-adenosyl-L-methionine + Cobalt-precorrin 5B  (intracellular)
   Genes: PCC7424_5223

18. cobalt-precorrin 5A acylhydrolase, EC 3.7.1.12
   H(+) + acetaldehyde + Cobalt-precorrin 5B ⇌ 2 H(+) + H2O + cobalt-precorrin 5  (intracellular)
   Genes: PCC7424_0379

19. precorrin-6Y:NADP+ oxidoreductase, EC 1.3.1.54
   H(+) + H(+) + precorrin-6A + NADPH ⇌ NADP(+) + precorrin-6B  (intracellular)
   Genes: PCC7424_0523

20. chlorophyllide-a:NADP+ 7,8-oxidoreductase, EC 1.3.1.33
   H(+) + NADPH + divinyl protochlorophyllide a ⇌ Divinyl chlorophyllide a + NADP(+)  (intracellular)
   Genes: PCC7424_4969 or MetaCyc_GJP7_5024_MONOMER

21. Chlorophyllide-a:NADP+ 7,8-oxidoreductase, EC 1.3.1.33
   H(+) + NADPH + monovinyl protochlorophyllide a ⇌ NADP(+) + chlorophyllide a  (intracellular)
   Genes: PCC7424_4969 or PCC7424_0359 or PCC7424_2373 or PCC7424_2375 or MetaCyc_GJP7_5024_MONOMER

22. chlorophyllide-a:phytyl-diphosphate phytyltransferase, EC 2.5.1.62, 3.1.1.14
   H(+) + diphosphate(3-) + chlorophyll a ⇌ H(+) + chlorophyllide a + Phytyl diphosphate  (intracellular)
   Genes: PCC7424_1236

23. ATP-dependent ferredoxin:protochlorophyllide-a 7,8-oxidoreductase, EC 1.3.7.7
   reduced ferredoxin + 2 ATP + chlorophyllide a ⇌ oxidized ferredoxin + 2 ADP + 2 phosphate + monovinyl protochlorophyllide a  (intracellular)
   Genes: PCC7424_0359 or PCC7424_2373 or PCC7424_2375 or PCC7424_4969 or MetaCyc_GJP7_360_MONOMER or MetaCyc_GJP7_2404_MONOMER

24. chlorophyllide-a:NADP+ oxidoreductase, EC 1.3.1.33, 1.3.1.75
   H(+) + NADPH + divinyl protochlorophyllide a ⇌ NADP(+) + monovinyl protochlorophyllide a  (intracellular)
   Genes: MetaCyc_GJP7_5220_MONOMER

25. L-glutamate-semialdehyde: NADP+ oxidoreductase(L-glutamyl-tRNA(Glu)-forming), EC 1.2.1.70
   H(+) + NADPH + L-glutamyl-tRNA(Glu) ⇌ (S)-4-amino-5-oxopentanoic acid zwitterion + NADP(+) + tRNA(Glu)  (intracellular)
   Genes: PCC7424_5179 or MetaCyc_GJP7_5235_MONOMER

26. (S)-4-Amino-5-oxopentanoate 4,5-aminomutase, EC 5.4.3.8
   5-aminolevulinate ⇌ (S)-4-amino-5-oxopentanoic acid zwitterion  (intracellular)
   Genes: PCC7424_2971 or MetaCyc_GJP7_3006_MONOMER

27. R05812, EC 1.3.1.54
   H(+) + cobalt-precorrin-6A + NADPH ⇌ NADP(+) + cobalt-dihydro-precorrin 6  (intracellular)
   Genes: PCC7424_0523

28. R09058
   3 H(+) + H(+) + Geranylgeranyl diphosphate + 3 NADPH + Bacteriochlorophyllide a ⇌ diphosphate(3-) + bacteriochlorophyll a + 3 NADP(+)  (intracellular)
   Genes: PCC7424_1236 or PCC7424_4276

29. R09057
   3 H(+) + Bacteriochlorophyllide b + Geranylgeranyl diphosphate + 3 NADPH ⇌ diphosphate(3-) + 3 NADP(+) + Bacterio-chlorophyll b  (intracellular)
   Genes: PCC7424_1236 or PCC7424_4276

30. protoheme IX farnesyltransferase, EC 2.5.1.-
   H2O + heme b + Farnesyl diphosphate ⇌ diphosphate(3-) + ferroheme o  (intracellular)
   Genes: PCC7424_3688 or MetaCyc_GJP7_3733_MONOMER

31. R07412
   ferroheme o ⇌ heme a  (intracellular)
   Genes: PCC7424_3689

32. L-glutamate:tRNA(Glu) ligase (AMP-forming), EC 6.1.1.17, 6.1.1.24
   ATP + L-glutamate + tRNA(Glu) ⇌ diphosphate(3-) + AMP + L-glutamyl-tRNA(Glu)  (intracellular)
   Genes: PCC7424_4302 or MetaCyc_GJP7_4352_MONOMER

33. R05222, EC 2.7.7.62
   H(+) + GTP + adenosylcobinamide phosphate(1-) ⇌ diphosphate(3-) + adenosylcobinamide-GDP  (intracellular)
   Genes: PCC7424_1177 or MetaCyc_GJP7_1187_MONOMER

34. R05223, EC 2.7.8.26
   H(+) + GMP(3-) + adenosylcobalamin ⇌ adenosylcobinamide-GDP + alpha-ribazole  (intracellular)
   Genes: PCC7424_3225 or MetaCyc_GJP7_3264_MONOMER

35. R04594, EC 3.1.3.73
   alpha-ribazole + phosphate ⇌ alpha-ribazole 5'-phosphate(2-) + H2O  (intracellular)
   Genes: MetaCyc_GJP7_2680_MONOMER

36. Nicotinate-nucleotide:dimethylbenzimidazole phospho-D-ribosyltransferase, EC 2.4.2.21
   H(+) + alpha-ribazole 5'-phosphate(2-) + nicotinate ⇌ 5,6-dimethylbenzimidazole + nicotinate beta-D-ribonucleotide  (intracellular)

37. chlorophyllide-b:phytyl-diphosphate phytyltransferase, EC 2.5.1.-, 2.5.1.62
   H(+) + chlorophyll b + diphosphate(3-) ⇌ H(+) + Phytyl diphosphate + chlorophyllide b  (intracellular)
   Genes: PCC7424_1236

38. chlorophyll chlorophyllidohydrolase, EC 3.1.1.14
   H(+) + phytol + chlorophyllide b ⇌ chlorophyll b + H2O  (intracellular)
   Genes: PCC7424_1236

39. (3Z)-phycoerythrobilin:ferredoxin oxidoreductase, EC 1.3.7.3
   reduced ferredoxin + 15,16-dihydrobiliverdin ⇌ oxidized ferredoxin + (3Z)-Phycoerythrobilin  (intracellular)
   Genes: PCC7424_5729

40. 15,16-dihydrobiliverdin:ferredoxin oxidoreductase, EC 1.3.7.2
   reduced ferredoxin + biliverdin(2-) ⇌ oxidized ferredoxin + 15,16-dihydrobiliverdin  (intracellular)
   Genes: PCC7424_5728

41. (3Z)-phycocyanobilin:ferredoxin oxidoreductase, EC 1.3.7.5
   reduced ferredoxin + biliverdin(2-) ⇌ oxidized ferredoxin + (3Z)-Phycocyanobilin  (intracellular)
   Genes: PCC7424_1047

42. chlorophyll chlorophyllidohydrolase, EC 3.1.1.14
   H2O + chlorophyll a ⇌ H(+) + phytol + chlorophyllide a  (intracellular)
   Genes: PCC7424_1236

43. sirohydrochlorin cobalt-lyase, EC 4.99.1.3
   H(+) + cobalt-sirohydrochlorin ⇌ Co(2+) + sirohydrochlorin  (intracellular)
   Genes: PCC7424_4496

44. hydrogenobyrinic-acid-a,c-diamide:cobalt cobalt-ligase (ADP-forming), EC 6.6.1.2
   H2O + ATP + Co(2+) + hydrogenobyrinate a,c-diamide ⇌ 3 H(+) + ADP + phosphate + cob(II)yrinic acid a,c diamide(4-)  (intracellular)
   Genes: PCC7424_5234 or MetaCyc_GJP7_1453_MONOMER or MetaCyc_GJP7_4156_MONOMER or MetaCyc_GJP7_5291_MONOMER

45. cobyrinate:L-glutamine amido-ligase (ADP-forming), EC 6.3.5.11
   2 H(+) + 2 ADP + 2 L-glutamate + 2 phosphate + cob(II)yrinic acid a,c diamide(4-) ⇌ cob(II)yrinate(6-) + 2 H2O + 2 ATP + 2 L-glutamine zwitterion  (intracellular)
   Genes: PCC7424_1500

46. R05814, EC 5.4.1.2
   cob(II)yrinate(6-) ⇌ cobalt-precorrin-8X  (intracellular)
   Genes: PCC7424_4511 or PCC7424_5060

47. R05224, EC 6.3.5.9
   2 H2O + 2 ATP + 2 L-glutamine zwitterion + hydrogenobyrinate ⇌ 2 H(+) + 2 ADP + 2 L-glutamate + 2 phosphate + hydrogenobyrinate a,c-diamide  (intracellular)
   Genes: PCC7424_1500 or MetaCyc_GJP7_5880_MONOMER or MetaCyc_GJP7_5815_MONOMER or MetaCyc_GJP7_5850_MONOMER or MetaCyc_GJP7_5610_MONOMER or MetaCyc_GJP7_827_MONOMER or MetaCyc_GJP7_1518_MONOMER or MetaCyc_GJP7_3355_MONOMER or MetaCyc_GJP7_4399_MONOMER

48. R05225, EC 6.3.5.10
   4 H(+) + 4 ADP + adenosylcobyrate + 4 L-glutamate + 4 phosphate ⇌ adenosylcob(III)yrinate a,c-diamide + 4 H2O + 4 ATP + 4 L-glutamine zwitterion  (intracellular)
   Genes: PCC7424_3640 or MetaCyc_GJP7_3685_MONOMER

49. ATP:cob(I)yrinic acid-a,c-diamide Cobeta-adenosyltransferase, EC 2.5.1.17
   H(+) + ATP + Cob(I)yrinate a,c diamide ⇌ adenosylcob(III)yrinate a,c-diamide + triphosphate(4-)  (intracellular)
   Genes: PCC7424_1061

50. ATP:cobinamide Cobeta-adenosyltransferase, EC 2.5.1.17
   H(+) + cob(I)inamide + ATP ⇌ triphosphate(4-) + adenosylcobinamide  (intracellular)
   Genes: PCC7424_1061 or MetaCyc_GJP7_1071_MONOMER

51. R05221, EC 2.7.1.156
   H(+) + ADP + adenosylcobinamide phosphate(1-) ⇌ ATP + adenosylcobinamide  (intracellular)
   Genes: PCC7424_1177

52. R06558, EC 2.7.1.156
   H(+) + GTP + adenosylcobinamide ⇌ H(+) + GDP(2-) + adenosylcobinamide phosphate(1-)  (intracellular)
   Genes: PCC7424_1177

53. adenosylcobyric acid:(R)-1-aminopropan-2-yl phosphate ligase, EC 6.3.1.10
   H(+) + ADP + adenosylcobinamide phosphate(1-) + phosphate ⇌ (R)-1-ammoniopropan-2-yl phosphate(1-) + ATP + adenosylcobyrate  (intracellular)
   Genes: PCC7424_1441 or MetaCyc_GJP7_1458_MONOMER

54. adenosylcobyric acid:(R)-1-aminopropan-2-ol ligase (ADP-forming), EC 6.3.1.10
   H(+) + adenosylcobinamide + ADP + phosphate ⇌ (2R)-2-hydroxypropylammonium + ATP + adenosylcobyrate  (intracellular)
   Genes: PCC7424_1441

55. adenosylcobinamide amidohydrolase, EC 3.5.1.90
   H2O + adenosylcobinamide ⇌ (2R)-2-hydroxypropylammonium + adenosylcobyrate  (intracellular)
   Genes: PCC7424_1441

56. L-threonine-O-3-phosphate carboxy-lyase, EC 4.1.1.81
   H(+) + O-phosphonato-L-threonine(2-) ⇌ CO(2) + (R)-1-ammoniopropan-2-yl phosphate(1-)  (intracellular)
   Genes: MetaCyc_GJP7_728_MONOMER

57. Coproporphyrinogen:oxygen oxidoreductase(decarboxylating), EC 1.3.3.3
   2 H(+) + dioxygen + coproporphyrinogen III(4-) ⇌ 2 CO(2) + 2 H2O + protoporphyrinogen(2-)  (intracellular)
   Genes: PCC7424_3053 or PCC7424_2603 or PCC7424_4462 or MetaCyc_GJP7_3089_MONOMER

58. Uroporphyrinogen-III carboxy-lyase, EC 4.1.1.37
   4 H(+) + uroporphyrinogen III(8-) ⇌ 4 CO(2) + coproporphyrinogen III(4-)  (intracellular)
   Genes: PCC7424_2671 or MetaCyc_GJP7_2706_MONOMER

59. Uroporphyrinogen I carboxy-lyase, EC 4.1.1.37
   4 H(+) + uroporphyrinogen I ⇌ 4 CO(2) + coproporphyrinogen I  (intracellular)
   Genes: PCC7424_2671 or MetaCyc_GJP7_2706_MONOMER

60. protoporphyrinogen-IX:oxygen oxidoreductase, EC 1.3.3.4
   3 hydrogen peroxide + Protoporphyrin ⇌ protoporphyrinogen(2-) + 3 dioxygen  (intracellular)
   Genes: MetaCyc_GJP7_4320_MONOMER

61. Hemoglobin:oxygen oxidoreductase (alpha-methylene-oxydizing, hydroxylating), EC 1.14.99.3
   Fe(3+) + 3 H2O + carbon monoxide(1+) + biliverdin(2-) + FAD + globin ⇌ FADH2 + 3 dioxygen + hemoglobin  (intracellular)
   Genes: PCC7424_2604 or PCC7424_3635

62. ATP:cob(I)alamin Co-beta-adenosyltransferase, EC 2.5.1.17
   H(+) + ATP + cob(I)alamin ⇌ triphosphate(4-) + adenosylcobalamin  (intracellular)
   Genes: MetaCyc_GJP7_1071_MONOMER

63. Hydroxymethylbilane hydro-lyase(cyclizing), EC 4.2.1.75
   H2O + uroporphyrinogen III(8-) ⇌ preuroporphyrinogen(8-)  (intracellular)
   Genes: PCC7424_2558

64. porphobilinogen:(4-[2-carboxyethyl]-3-[carboxymethyl]pyrrol-2-yl)methyltransferase (hydrolysing), EC 2.5.1.61, 4.2.1.24, 4.3.1.8
   H2O + 4 porphobilinogen(1-) ⇌ 4 NH4(+) + preuroporphyrinogen(8-)  (intracellular)
   Genes: PCC7424_0208

65. Magnesium-protoporphyrin IX chelatase, EC 6.6.1.1
   H2O + ATP + Mg(2+) + Protoporphyrin ⇌ 3 H(+) + ADP + phosphate + Mg-protoporphyrin  (intracellular)
   Genes: PCC7424_0648 or PCC7424_1436 or PCC7424_4044 or PCC7424_4108 or MetaCyc_GJP7_4365_MONOMER or MetaCyc_GJP7_651_MONOMER or MetaCyc_GJP7_4091_MONOMER

66. R06268
   H2O + an oxidized electron acceptor + magnesium-protoporphyrin IX 13-monomethyl ester ⇌ AH2 + 131-hydroxy-magnesium-protoporphyrin IX 13-monomethyl ester  (intracellular)
   Genes: PCC7424_2605 or PCC7424_3134

67. R06269
   AH2 + 131-oxo-magnesium-protoporphyrin IX 13-monomethyl ester ⇌ an oxidized electron acceptor + 131-hydroxy-magnesium-protoporphyrin IX 13-monomethyl ester  (intracellular)
   Genes: PCC7424_2605 or PCC7424_3134

68. R06270
   AH2 + divinyl protochlorophyllide a ⇌ an oxidized electron acceptor + 131-oxo-magnesium-protoporphyrin IX 13-monomethyl ester  (intracellular)
   Genes: PCC7424_2605 or PCC7424_3134

69. protoheme ferro-lyase (protoporphyrin-forming), EC 4.99.1.1
   2 H(+) + heme b ⇌ Fe(2+) + Protoporphyrin  (intracellular)
   Genes: PCC7424_0668 or PCC7424_2167 or MetaCyc_GJP7_671_MONOMER or MetaCyc_GJP7_2191_MONOMER

70. 5-aminolevulinate hydro-lyase (adding 5-aminolevulinate and cyclizing; porphobilinogen-forming), EC 4.2.1.24
   H(+) + 2 H2O + porphobilinogen(1-) ⇌ 2 5-aminolevulinate  (intracellular)
   Genes: PCC7424_3843 or PCC7424_4525 or MetaCyc_GJP7_3888_MONOMER or MetaCyc_GJP7_4576_MONOMER

71. Precorrin 8X 11,12-methylmutase, EC 5.4.1.2
   H(+) + precorrin-8X(7-) ⇌ hydrogenobyrinate  (intracellular)
   Genes: PCC7424_4511 or PCC7424_5060 or MetaCyc_GJP7_4561_MONOMER or MetaCyc_GJP7_5116_MONOMER